Organism: Amborella trichopoda
Source: MapMan bin assignment (PLAZA 5.0)

Genes assigned to this bin (1):
- ATR0626G275

MapMan bin: Lipid metabolism > lipid degradation > fatty acid degradation > peroxisomal long-chain acyl-CoA synthetase (LACS6/7)
Identifier: 5.7.3.1
Parent bin: Lipid metabolism > lipid degradation > fatty acid degradation
